A KEGG organism pathway
Organism: Primulina tabacum (Eukaryotes > Plants > Eudicots > African violet family)
Derived from the reference map by orthology, which does not show that the pathway is active here.
Only part of this genome's gene assignments is listed here.

## Reaction sequence 1 (genes listed for only part of it)
(1) Acetyl-CoA <=> Acetoacetyl-CoA. 2 Acetyl-CoA <=> CoA + Acetoacetyl-CoA (R00238, EC 2.3.1.9). Catalysed by acetyl-CoA C-acetyltransferase: 142517868, 142526393, 142552772, 142554837.
(2) Acetoacetyl-CoA + Acetyl-CoA => (S)-3-Hydroxy-3-methylglutaryl-CoA. Reaction R01978.
(3) (S)-3-Hydroxy-3-methylglutaryl-CoA => (R)-Mevalonate. Reaction R02082.
(4) (R)-Mevalonate => (R)-5-Phosphomevalonate. ATP + (R)-Mevalonate <=> ADP + (R)-5-Phosphomevalonate (R02245, EC 2.7.1.36). Catalysed by mevalonate kinase: 142518838.
(5) (R)-5-Phosphomevalonate => (R)-5-Diphosphomevalonate. ATP + (R)-5-Phosphomevalonate <=> ADP + (R)-5-Diphosphomevalonate (R03245, EC 2.7.4.2). Catalysed by phosphomevalonate kinase: 142519180.
(6) (R)-5-Diphosphomevalonate => Isopentenyl diphosphate. Reaction R01121.
(7) Isopentenyl diphosphate <=> Dimethylallyl diphosphate (R01123, EC 5.3.3.2). Catalysed by isopentenyl-diphosphate Delta-isomerase: 142536339.

## Reaction sequence 2
(1) Dimethylallyl diphosphate + Isopentenyl diphosphate => Geranyl diphosphate. Dimethylallyl diphosphate + Isopentenyl diphosphate <=> Diphosphate + Geranyl diphosphate (R01658, EC 2.5.1.1). Catalysed by farnesyl diphosphate synthase: 142542693, 142555838; geranylgeranyl diphosphate synthase, type II: 142518244; geranyl diphosphate synthase: 142555958.
(2) Geranyl diphosphate + Isopentenyl diphosphate => trans,trans-Farnesyl diphosphate. Geranyl diphosphate + Isopentenyl diphosphate <=> Diphosphate + trans,trans-Farnesyl diphosphate (R02003, EC 2.5.1.10). Catalysed by farnesyl diphosphate synthase: 142542693, 142555838; geranylgeranyl diphosphate synthase, type II: 142518244.
(3) trans,trans-Farnesyl diphosphate + Isopentenyl diphosphate => Geranylgeranyl diphosphate. trans,trans-Farnesyl diphosphate + Isopentenyl diphosphate <=> Diphosphate + Geranylgeranyl diphosphate (R02061, EC 2.5.1.29). Catalysed by geranylgeranyl diphosphate synthase, type II: 142518244.

## Further reactions
* Isopentenyl phosphate => Isopentenyl diphosphate. ATP + Isopentenyl phosphate <=> ADP + Isopentenyl diphosphate (R10093, EC 2.7.4.26). Catalysed by isopentenyl phosphate kinase: 142522789.
* 4-(Cytidine 5'-diphospho)-2-C-methyl-D-erythritol => 2-Phospho-4-(cytidine 5'-diphospho)-2-C-methyl-D-erythritol. 4-(Cytidine 5'-diphospho)-2-C-methyl-D-erythritol + ATP <=> 2-Phospho-4-(cytidine 5'-diphospho)-2-C-methyl-D-erythritol + ADP (R05634, EC 2.7.1.148). Catalysed by 4-diphosphocytidyl-2-C-methyl-D-erythritol kinase: 142539254.
* S-Farnesyl protein => Protein C-terminal S-farnesyl-L-cysteine. S-Farnesyl protein + H2O <=> Protein C-terminal S-farnesyl-L-cysteine + Peptide (R09845, EC 3.4.24.84). Catalysed by STE24 endopeptidase: 142530952, 142539480; intramembrane prenyl-peptidase: 142551850.
* Protein C-terminal S-farnesyl-L-cysteine methyl ester => Protein C-terminal S-farnesyl-L-cysteine. Protein C-terminal S-farnesyl-L-cysteine + Methanol <=> Protein C-terminal S-farnesyl-L-cysteine methyl ester + H2O (R09846, EC 3.1.1.-). Catalysed by prenylcysteine alpha-carboxyl methylesterase: 142531537, 142537038, 142539598.
* Farnesylcysteine => 2-trans,6-trans-Farnesal. Farnesylcysteine + Oxygen + H2O <=> 2-trans,6-trans-Farnesal + L-Cysteine + Hydrogen peroxide (R09562, EC 1.8.3.5, 1.8.3.6). Catalysed by prenylcysteine oxidase / farnesylcysteine lyase: 142523203.
* (2E,6E)-Farnesol <=> 2-trans,6-trans-Farnesal. (2E,6E)-Farnesol + NAD+ <=> 2-trans,6-trans-Farnesal + NADH + H+ (R10412, EC 1.1.1.354). Catalysed by NAD+-dependent farnesol dehydrogenase: 142552852.

Name of this pathway: Terpenoid backbone biosynthesis - Primulina tabacum
KEGG pathway ptab00900
Class: Metabolism > Metabolism of terpenoids and polyketides

Terpenoids, also known as isoprenoids, are a large class of natural products consisting of isoprene (C5) units. There are two biosynthetic pathways, the mevalonate pathway and the non-mevalonate pathway or the MEP/DOXP pathway, for the terpenoid building blocks: isopentenyl diphosphate (IPP) and dimethylallyl diphosphate (DMAPP). The action of prenyltransferases then generates higher-order building blocks: geranyl diphosphate (GPP), farsenyl diphosphate (FPP), and geranylgeranyl diphosphate (GGPP), which are the precursors of monoterpenoids (C10), sesquiterpenoids (C15), and diterpenoids (C20), respectively. Condensation of these building blocks gives rise to the precursors of sterols (C30) and carotenoids (C40). The MEP/DOXP pathway is absent in higher animals and fungi, but in green plants the MEP/DOXP and mevalonate pathways co-exist in separate cellular compartments. The MEP/DOXP pathway, operating in the plastids, is responsible for the formation of essential oil monoterpenes and linalyl acetate, some sesquiterpenes, diterpenes, and carotenoids and phytol. The mevalonate pathway, operating in the cytosol, gives rise to triterpenes, sterols, and most sesquiterpenes.

## Modules complete in this genome
* C10-C20 isoprenoid biosynthesis, bacteria (M00364)
* C10-C20 isoprenoid biosynthesis, plants (M00366)
* C5 isoprenoid biosynthesis, mevalonate pathway (M00095)
* C5 isoprenoid biosynthesis, non-mevalonate pathway (M00096)
